Carbohydrate metabolism > mannose metabolism > phosphomannomutase
Lotus japonicus, MapMan bin assignment (MapMan store resource 543)

Identifier: 3.6.2
Parent bin: Carbohydrate metabolism > mannose metabolism

Genes assigned to this bin (2):
- lotjagi4g1v0081900
- lotjagi5g1v0274200
